Phenylacetate degradation in Caballeronia terrestris

Class: Aromatic compound metabolism. Proteins placed by automatic annotation (unreviewed entries).

Member: phenylacetate--CoA ligase (EC 6.2.1.30). Genes: AWB67_05649 (A0A158KIH8)
  2-phenylacetate + ATP + CoA = phenylacetyl-CoA + AMP + diphosphate [RHEA:20956]
